One subsystem of EMBL GEMs Aquamicrobium defluvii W13Z1, a genome-scale metabolic model of Aquamicrobium defluvii W13Z1: 29 reactions and 27 genes.
The model file names no subsystems; reactions are grouped by the subsystem or pathway that their identifiers have in BiGG, VMH, KEGG or MetaCyc, so a group may be only a fragment of its pathway.

- H2O + Two disacharide linked murein units, pentapeptide crosslinked tetrapeptide (A2pm->D-ala) (middle of chain) -> Two linked disacharide pentapeptide and tetrapeptide murein units (uncrosslinked, middle of chain) in the periplasm. Murein D,D-endopeptidase (murein5px4p) (periplasm), encoded by WP_035025222.1.
- H2O + Three disacharide linked murein units (tetrapeptide crosslinked tetrapeptide (A2pm->D-ala) & tetrapeptide corsslinked tetrapeptide (A2pm->D-ala)) (middle of chain) -> Three disacharide linked murein units (tetrapeptide crosslinked tetrapeptide (A2pm->D-ala), one uncrosslinked tetrapaptide) (middle of chain) in the periplasm. Murein D,D-endopeptidase (murein4px4px4p) (periplasm), encoded by WP_035025222.1.
- Three disacharide linked murein units (tetrapeptide crosslinked tetrapeptide (A2pm->D-ala), one uncrosslinked tetrapaptide) (middle of chain) -> N-Acetyl-D-glucosamine(anhydrous)N-Acetylmuramyl-tetrapeptide + Two disacharide linked murein units, tetrapeptide corsslinked tetrapeptide (A2pm->D-ala) (middle of chain) in the periplasm. Murein lytic transglycosylase (murein4px4p4p) (periplasm), encoded by WP_035024056.1 or WP_035024310.1 or WP_035027885.1 or WP_051520625.1 or WP_051520687.1 or WP_084496339.1.
- N-Acetyl-D-glucosamine(anhydrous)N-Acetylmuramyl-tetrapeptide + H2O -> L-alanine-D-glutamate-meso-2,6-diaminoheptanedioate-D-alanine + N-Acetyl-D-glucosamine(anhydrous)N-Acetylmuramic acid in the periplasm. N-Acetyl-D-glucosamine(anhydrous)N-Acetylmuramyl-tetrapeptide amidase (periplasm), encoded by WP_035024070.1 or WP_035024603.1.
- ATP [cytosol] + H2O [cytosol] + L-alanine-D-glutamate-meso-2,6-diaminoheptanedioate-D-alanine [periplasm] -> L-alanine-D-glutamate-meso-2,6-diaminoheptanedioate-D-alanine [cytosol] + ADP [cytosol] + H+ [cytosol] + Phosphate [cytosol]. Tetrapeptide (LalaDgluMdapDala) transport via ABC system (periplasm), encoded by (WP_035026851.1 and WP_035026853.1 and WP_035026855.1 and WP_035031270.1 and WP_051520316.1) or (WP_035026851.1 and WP_035026853.1 and WP_035026855.1 and WP_035032156.1 and WP_051520316.1) or (WP_035026851.1 and WP_035026853.1 and WP_035026855.1 and WP_051520316.1 and WP_051520468.1).
- L-alanine-D-glutamate-meso-2,6-diaminoheptanedioate-D-alanine + H2O -> L-alanine-D-glutamate-meso-2,6-diaminoheptanedioate + D-Alanine in the cytosol. Tetrapeptide L,D-carboxypeptidase, no gene assigned.
- L-alanine-D-glutamate-meso-2,6-diaminoheptanedioate + H2O -> Meso-2,6-Diaminoheptanedioate + L-alanine-D-glutamate in the cytosol. L-alanyl-gamma-D-glutamyl-meso-diaminopimelate hydrolase, no gene assigned.
- L-alanine-D-glutamate <-> L-alanine-L-glutamate in the cytosol. L-alanyl-gamma-glutamate epimerase (EC 5.1.1.20), encoded by WP_035025887.1.
- L-alanine-L-glutamate + H2O -> L-Alanine + L-Glutamate in the cytosol. L-alanyl-gamma-L-glutamate peptidase (EC 3.4.13.18), no gene assigned.
- L-alanine-D-glutamate-meso-2,6-diaminoheptanedioate + ATP + UDP-N-acetylmuramate -> ADP + H+ + Phosphate + UDP-N-acetylmuramoyl-L-alanyl-D-gamma-glutamyl-meso-2,6-diaminopimelate in the cytosol. UDP-N-acetylmuramate:L-alanyl-gamma-D-glutamyl-meso-diaminopimelate ligase, no gene assigned.
- N-Acetyl-D-glucosamine(anhydrous)N-Acetylmuramic acid [periplasm] + H+ [periplasm] -> N-Acetyl-D-glucosamine(anhydrous)N-Acetylmuramic acid [cytosol] + H+ [cytosol]. GlcNAc-anhMurNAc transport in via proton symport (periplasm), encoded by WP_051520674.1.
- N-Acetyl-D-glucosamine(anhydrous)N-Acetylmuramic acid + H2O -> N-Acetyl-D-glucosamine + 1,6-anhydrous-N-Acetylmuramate in the cytosol. N-Acetyl-D-glucosamine(anhydrous)N-Acetylmuramyl beta -1,4-N-acetylglucosaminidase, encoded by WP_035025857.1.
- N-Acetyl-D-glucosamine + ATP -> N-Acetyl-D-glucosamine 6-phosphate + ADP + H+ in the cytosol. N-acetylglucosamine kinase (EC 2.7.1.59), no gene assigned.
- 1,6-anhydrous-N-Acetylmuramate + ATP + H2O -> N-acetylmuramate 6-phosphate + ADP + H+ in the cytosol. 1,6-anhydrous-N-Acetylmuramate kinase, encoded by WP_035025568.1.
- N-Acetyl-D-glucosamine(anhydrous)N-Acetylmuramyl-tetrapeptide [periplasm] + H+ [periplasm] -> N-Acetyl-D-glucosamine(anhydrous)N-Acetylmuramyl-tetrapeptide [cytosol] + H+ [cytosol]. GlcNAc-anhMurNAc tetrapeptide transport in via proton symport (periplasm), encoded by WP_051520674.1.
- N-Acetyl-D-glucosamine(anhydrous)N-Acetylmuramyl-tetrapeptide + H2O -> L-alanine-D-glutamate-meso-2,6-diaminoheptanedioate-D-alanine + N-Acetyl-D-glucosamine(anhydrous)N-Acetylmuramic acid in the cytosol. N-Acetyl-D-glucosamine(anhydrous)N-Acetylmuramyl-tetrapeptide amidase, encoded by WP_035024058.1 or WP_035024603.1.
- N-Acetyl-D-glucosamine(anhydrous)N-Acetylmuramyl-tetrapeptide + H2O -> N-Acetyl-D-glucosamine + 1,6-anhydrous-N-Acetylmuramyl-tetrapeptide in the cytosol. N-Acetyl-D-glucosamine(anhydrous)N-Acetylmuramyl-tetrapeptide beta -1,4-N-acetylglucosaminidase, encoded by WP_035025857.1.
- 1,6-anhydrous-N-Acetylmuramyl-tetrapeptide + H2O -> L-alanine-D-glutamate-meso-2,6-diaminoheptanedioate-D-alanine + 1,6-anhydrous-N-Acetylmuramate in the cytosol. Anhydrous-N-Acetylmuramyl-tetrapeptide amidase, encoded by WP_035024058.1 or WP_035024603.1.
- H2O + Two disacharide linked murein units, tetrapeptide corsslinked tetrapeptide (A2pm->D-ala) (middle of chain) -> Two linked disacharide tetrapeptide murein units (uncrosslinked, middle of chain) in the periplasm. Murein D,D-endopeptidase (murein4px4p) (periplasm), encoded by WP_035025222.1.
- Two linked disacharide tetrapeptide murein units (uncrosslinked, middle of chain) -> 2 N-Acetyl-D-glucosamine(anhydrous)N-Acetylmuramyl-tetrapeptide in the periplasm. Murein lytic transglycosylase (murein4p4p) (periplasm), encoded by WP_035024056.1 or WP_035024310.1 or WP_035027885.1 or WP_051520625.1 or WP_051520687.1 or WP_084496339.1.
- H2O + Two disacharide linked murein units, pentapeptide corsslinked tripeptide (A2pm->A2pm) (middle of chain) -> Two linked disacharide pentapeptide and tripeptide murein units (uncrosslinked, middle of chain) in the periplasm. Murein L,D-endopeptidase (murein5px3p) (periplasm), encoded by WP_035021986.1 or WP_035022260.1 or WP_035024531.1 or WP_035026176.1 or WP_084496455.1 or WP_084496470.1.
- Two linked disacharide tetrapeptide and tripeptide murein units (uncrosslinked, middle of chain) -> N-Acetyl-D-glucosamine(anhydrous)N-Acetylmuramyl-tripeptide + N-Acetyl-D-glucosamine(anhydrous)N-Acetylmuramyl-tetrapeptide in the periplasm. Murein lytic transglycosylase (murein4p3p) (periplasm), encoded by WP_035024056.1 or WP_035024310.1 or WP_035027885.1 or WP_051520625.1 or WP_051520687.1 or WP_084496339.1.
- N-Acetyl-D-glucosamine(anhydrous)N-Acetylmuramyl-tripeptide + H2O -> L-alanine-D-glutamate-meso-2,6-diaminoheptanedioate + N-Acetyl-D-glucosamine(anhydrous)N-Acetylmuramic acid in the periplasm. N-Acetyl-D-glucosamine(anhydrous)N-Acetylmuramyl-tripeptide amidase (periplasm), encoded by WP_035024070.1 or WP_035024603.1.
- ATP [cytosol] + H2O [cytosol] + L-alanine-D-glutamate-meso-2,6-diaminoheptanedioate [periplasm] -> L-alanine-D-glutamate-meso-2,6-diaminoheptanedioate [cytosol] + ADP [cytosol] + H+ [cytosol] + Phosphate [cytosol]. Tripeptide (LalaDgluMdap) transport via ABC system (periplasm), no gene assigned.
- N-Acetyl-D-glucosamine(anhydrous)N-Acetylmuramyl-tripeptide [periplasm] + H+ [periplasm] -> N-Acetyl-D-glucosamine(anhydrous)N-Acetylmuramyl-tripeptide [cytosol] + H+ [cytosol]. GlcNAc-anhMurNAc tripeptide transport in via proton symport (periplasm), encoded by WP_051520674.1.
- N-Acetyl-D-glucosamine(anhydrous)N-Acetylmuramyl-tripeptide + H2O -> L-alanine-D-glutamate-meso-2,6-diaminoheptanedioate + N-Acetyl-D-glucosamine(anhydrous)N-Acetylmuramic acid in the cytosol. N-Acetyl-D-glucosamine(anhydrous)N-Acetylmuramyl-tripeptide amidase, encoded by WP_035024058.1 or WP_035024603.1.
- N-Acetyl-D-glucosamine(anhydrous)N-Acetylmuramyl-tripeptide + H2O -> N-Acetyl-D-glucosamine + 1,6-anhydrous-N-Acetylmuramyl-tripeptide in the cytosol. N-Acetyl-D-glucosamine(anhydrous)N-Acetylmuramyl-tripeptide beta -1,4-N-acetylglucosaminidase, encoded by WP_035025857.1.
- 1,6-anhydrous-N-Acetylmuramyl-tripeptide + H2O -> L-alanine-D-glutamate-meso-2,6-diaminoheptanedioate + 1,6-anhydrous-N-Acetylmuramate in the cytosol. Anhydrous-N-Acetylmuramyl-tripeptide amidase, encoded by WP_035024058.1 or WP_035024603.1.
- Two linked disacharide tripeptide murein units (uncrosslinked, middle of chain) -> 2 N-Acetyl-D-glucosamine(anhydrous)N-Acetylmuramyl-tripeptide in the periplasm. Murein lytic transglycosylase (murein3p3p) (periplasm), encoded by WP_035024056.1 or WP_035024310.1 or WP_035027885.1 or WP_051520625.1 or WP_051520687.1 or WP_084496339.1.

Genes: WP_035026851.1, WP_035026853.1, WP_035026855.1, WP_035031270.1, WP_051520316.1, WP_035032156.1, WP_051520468.1, WP_035024058.1, WP_035024603.1, WP_035024070.1, WP_035025857.1, WP_051520674.1, WP_035025887.1, WP_035025568.1, WP_035025222.1, WP_035021986.1, WP_035022260.1, WP_035024531.1, WP_035026176.1, WP_084496455.1, WP_084496470.1, WP_035024056.1, WP_035024310.1, WP_035027885.1, WP_051520625.1, WP_051520687.1, WP_084496339.1

Subsystem: Murein Recycling